ecModel_batch_curated (Yeast-Species-GEMs, ec_Schizosaccharomyces_pombe_GEM): Biosynthesis of amino acids (part 1 of 2)
Organism: Schizosaccharomyces pombe
266 reactions and 95 genes.

1. 2-deoxy-D-arabino-heptulosonate 7-phosphate synthetase (arm) (arm_r_0020)
   D-erythrose 4-phosphate + H2O + phosphoenolpyruvate → pmet_r_0020  (mitochondrion)
   Genes: AROF_SCHPO or AROG_SCHPO

2. 2-deoxy-D-arabino-heptulosonate 7-phosphate synthetase (No1) (r_0020No1)
   pmet_r_0020 [mitochondrion] + 2.3742e-05 prot_Q09755 [cytoplasm] → 7-phospho-2-dehydro-3-deoxy-D-arabino-heptonic acid [mitochondrion] + phosphate [mitochondrion]
   Genes: AROF_SCHPO

3. 2-deoxy-D-arabino-heptulosonate 7-phosphate synthetase (No2) (r_0020No2)
   pmet_r_0020 [mitochondrion] + 2.3742e-05 prot_Q9UT09 [cytoplasm] → 7-phospho-2-dehydro-3-deoxy-D-arabino-heptonic acid [mitochondrion] + phosphate [mitochondrion]
   Genes: AROG_SCHPO

4. 2-oxo-4-methyl-3-carboxypentanoate decarboxylation (No1) (r_0030No1)
   (2S)-2-isopropyl-3-oxosuccinate [mitochondrion] + H+ [mitochondrion] + 2.2474e-07 prot_O14370 [cytoplasm] → 4-methyl-2-oxopentanoate [mitochondrion] + CO2 [mitochondrion]
   Genes: BCA1_SCHPO

5. leucine transaminase (reversible) (No1) (r_0700_REVNo1)
   4-methyl-2-oxopentanoate [mitochondrion] + L-glutamate [mitochondrion] + 2.584e-07 prot_O14370 [cytoplasm] → 2-oxoglutarate [mitochondrion] + L-leucine [mitochondrion]
   Genes: BCA1_SCHPO

6. isoleucine transaminase (No1) (r_0664No1)
   2-oxoglutarate [mitochondrion] + L-isoleucine [mitochondrion] + 2.584e-07 prot_O14370 [cytoplasm] → (S)-3-methyl-2-oxopentanoate [mitochondrion] + L-glutamate [mitochondrion]
   Genes: BCA1_SCHPO

7. isoleucine transaminase (reversible) (No1) (r_0664_REVNo1)
   (S)-3-methyl-2-oxopentanoate [mitochondrion] + L-glutamate [mitochondrion] + 2.584e-07 prot_O14370 [cytoplasm] → 2-oxoglutarate [mitochondrion] + L-isoleucine [mitochondrion]
   Genes: BCA1_SCHPO

8. L-alanine transaminase (No1) (r_0674No1)
   2-oxoglutarate [mitochondrion] + L-alanine [mitochondrion] + 4.5612e-05 prot_Q10334 [cytoplasm] → L-glutamate [mitochondrion] + pyruvate [mitochondrion]
   Genes: ALAT_SCHPO

9. acteylornithine transaminase (No1) (r_0118No1)
   2-acetamido-5-oxopentanoate [mitochondrion] + L-glutamate [mitochondrion] + 1.917e-06 prot_O74548 [cytoplasm] → 2-oxoglutarate [mitochondrion] + N(2)-acetyl-L-ornithine [mitochondrion]
   Genes: ARGD_SCHPO

10. L-erythro-4-hydroxyglutamate:2-oxoglutarate aminotransferase (No1) (r_0682No1)
   2-oxoglutarate [mitochondrion] + erythro-4-hydroxy-L-glutamic acid [mitochondrion] + 8.6266e-07 prot_O94320 [cytoplasm] → 4-hydroxy-2-oxoglutarate [mitochondrion] + L-glutamate [mitochondrion]
   Genes: AATM_SCHPO

11. aspartate transaminase (No1) (r_0217No1)
   L-glutamate [mitochondrion] + oxaloacetate [mitochondrion] + 4.8393e-07 prot_O94320 [cytoplasm] → 2-oxoglutarate [mitochondrion] + L-aspartate [mitochondrion]
   Genes: AATM_SCHPO

12. leucine transaminase (No1) (r_0700No1)
   2-oxoglutarate [mitochondrion] + L-leucine [mitochondrion] + 3.0933e-07 prot_O14370 [cytoplasm] → 4-methyl-2-oxopentanoate [mitochondrion] + L-glutamate [mitochondrion]
   Genes: BCA1_SCHPO

13. N-acteylglutamate synthase (arm) (arm_r_0761)
   acetyl-CoA + L-glutamate → pmet_r_0761  (mitochondrion)
   Genes: NAGS_SCHPO or ARGJ_SCHPO

14. N-acteylglutamate synthase (No1) (r_0761No1)
   pmet_r_0761 [mitochondrion] + 1.1273e-06 prot_O94330 [cytoplasm] → CoA [mitochondrion] + H+ [mitochondrion] + N-acetyl-L-glutamate [mitochondrion]
   Genes: NAGS_SCHPO

15. acetylglutamate kinase (No1) (r_0115No1)
   ATP [mitochondrion] + N-acetyl-L-glutamate [mitochondrion] + 3.6075e-05 prot_P31318 [cytoplasm] → ADP [mitochondrion] + N-acetyl-L-gamma-glutamyl phosphate [mitochondrion]
   Genes: ARG56_SCHPO

16. N-acetyl-g-glutamyl-phosphate reductase (No1) (r_0759No1)
   H+ [mitochondrion] + N-acetyl-L-gamma-glutamyl phosphate [mitochondrion] + NADPH [mitochondrion] + 3.6075e-05 prot_P31318 [cytoplasm] → 2-acetamido-5-oxopentanoate [mitochondrion] + NADP(+) [mitochondrion] + phosphate [mitochondrion]
   Genes: ARG56_SCHPO

17. isocitrate dehydrogenase (No1) (r_2131No1)
   isocitrate [mitochondrion] + NADP(+) [mitochondrion] + 4.7646e-06 prot_O14254 [cytoplasm] → 2-oxoglutarate [mitochondrion] + CO2 [mitochondrion] + NADPH [mitochondrion]
   Genes: IDHP_SCHPO

18. valine transaminase, mitochondiral (No1) (r_1088No1)
   2-oxoglutarate [mitochondrion] + L-valine [mitochondrion] + 2.2474e-07 prot_O14370 [cytoplasm] → 3-methyl-2-oxobutanoate [mitochondrion] + L-glutamate [mitochondrion]
   Genes: BCA1_SCHPO

19. 2-isopropylmalate synthase (No1) (r_0025No1)
   3-methyl-2-oxobutanoate [mitochondrion] + acetyl-CoA [mitochondrion] + H2O [mitochondrion] + 2.0143e-05 prot_O59736 [cytoplasm] → 2-isopropylmalate [mitochondrion] + CoA [mitochondrion] + H+ [mitochondrion]
   Genes: LEU1_SCHPO

20. valine transaminase, mitochondiral (reversible) (No1) (r_1088_REVNo1)
   3-methyl-2-oxobutanoate [mitochondrion] + L-glutamate [mitochondrion] + 2.584e-07 prot_O14370 [cytoplasm] → 2-oxoglutarate [mitochondrion] + L-valine [mitochondrion]
   Genes: BCA1_SCHPO

21. homocitrate synthase (No1) (r_1838No1)
   2-oxoglutarate [mitochondrion] + acetyl-CoA [mitochondrion] + H2O [mitochondrion] + 5.4116e-05 prot_Q9Y823 [cytoplasm] → CoA [mitochondrion] + H+ [mitochondrion] + homocitrate [mitochondrion]
   Genes: HOSM_SCHPO

22. 2-methylcitrate dehydratase (arm) (arm_r_0027)
   homocitrate → pmet_r_0027  (mitochondrion)
   Genes: NUP_SCHPO or LYS4_SCHPO

23. 2-methylcitrate dehydratase (No1) (r_0027No1)
   pmet_r_0027 [mitochondrion] + 0.00011111 prot_O74493 [cytoplasm] → but-1-ene-1,2,4-tricarboxylic acid [mitochondrion] + H2O [mitochondrion]
   Genes: NUP_SCHPO

24. homoacontinate hydratase (arm) (arm_r_0542)
   but-1-ene-1,2,4-tricarboxylic acid + H2O → pmet_r_0542  (mitochondrion)
   Genes: ACON2_SCHPO or NUP_SCHPO or LYS4_SCHPO or ACON_SCHPO

25. homoacontinate hydratase (No1) (r_0542No1)
   0.00037037 prot_Q9P7D4 [cytoplasm] + pmet_r_0542 [mitochondrion] → homoisocitrate [mitochondrion]
   Genes: ACON2_SCHPO

26. homoisocitrate dehydrogenase (No1) (r_0545No1)
   homoisocitrate [mitochondrion] + NAD [mitochondrion] + 1.634e-05 prot_O14104 [cytoplasm] → 2-oxoadipic acid [mitochondrion] + CO2 [mitochondrion] + H+ [mitochondrion] + NADH [mitochondrion]
   Genes: LYS12_SCHPO

27. homoacontinate hydratase (reversible) (arm) (arm_r_0542_REV)
   homoisocitrate → pmet_r_0542_REV  (mitochondrion)
   Genes: ACON2_SCHPO or NUP_SCHPO or LYS4_SCHPO or ACON_SCHPO

28. homoacontinate hydratase (reversible) (No1) (r_0542_REVNo1)
   0.00019425 prot_Q9P7D4 [cytoplasm] + pmet_r_0542_REV [mitochondrion] → but-1-ene-1,2,4-tricarboxylic acid [mitochondrion] + H2O [mitochondrion]
   Genes: ACON2_SCHPO

29. 2-methylcitrate dehydratase (reversible) (arm) (arm_r_0027_REV)
   but-1-ene-1,2,4-tricarboxylic acid + H2O → pmet_r_0027_REV  (mitochondrion)
   Genes: NUP_SCHPO or LYS4_SCHPO

30. 2-methylcitrate dehydratase (reversible) (No1) (r_0027_REVNo1)
   0.00011111 prot_O74493 [cytoplasm] + pmet_r_0027_REV [mitochondrion] → homocitrate [mitochondrion]
   Genes: NUP_SCHPO

31. 2-methylcitrate dehydratase (reversible) (No2) (r_0027_REVNo2)
   0.00011111 prot_Q9UT74 [cytoplasm] + pmet_r_0027_REV [mitochondrion] → homocitrate [mitochondrion]
   Genes: LYS4_SCHPO

32. homoacontinate hydratase (reversible) (No2) (r_0542_REVNo2)
   0.00011111 prot_O74493 [cytoplasm] + pmet_r_0542_REV [mitochondrion] → but-1-ene-1,2,4-tricarboxylic acid [mitochondrion] + H2O [mitochondrion]
   Genes: NUP_SCHPO

33. homoacontinate hydratase (reversible) (No3) (r_0542_REVNo3)
   0.00011111 prot_Q9UT74 [cytoplasm] + pmet_r_0542_REV [mitochondrion] → but-1-ene-1,2,4-tricarboxylic acid [mitochondrion] + H2O [mitochondrion]
   Genes: LYS4_SCHPO

34. homoacontinate hydratase (reversible) (No4) (r_0542_REVNo4)
   2.4331e-06 prot_O13966 [cytoplasm] + pmet_r_0542_REV [mitochondrion] → but-1-ene-1,2,4-tricarboxylic acid [mitochondrion] + H2O [mitochondrion]
   Genes: ACON_SCHPO

35. homoacontinate hydratase (No2) (r_0542No2)
   0.00011111 prot_O74493 [cytoplasm] + pmet_r_0542 [mitochondrion] → homoisocitrate [mitochondrion]
   Genes: NUP_SCHPO

36. homoacontinate hydratase (No3) (r_0542No3)
   0.00011111 prot_Q9UT74 [cytoplasm] + pmet_r_0542 [mitochondrion] → homoisocitrate [mitochondrion]
   Genes: LYS4_SCHPO

37. homoacontinate hydratase (No4) (r_0542No4)
   2.4331e-06 prot_O13966 [cytoplasm] + pmet_r_0542 [mitochondrion] → homoisocitrate [mitochondrion]
   Genes: ACON_SCHPO

38. 2-methylcitrate dehydratase (No2) (r_0027No2)
   pmet_r_0027 [mitochondrion] + 0.00011111 prot_Q9UT74 [cytoplasm] → but-1-ene-1,2,4-tricarboxylic acid [mitochondrion] + H2O [mitochondrion]
   Genes: LYS4_SCHPO

39. ornithine transacetylase (No1) (r_0818No1)
   L-glutamate [mitochondrion] + N(2)-acetyl-L-ornithine [mitochondrion] + 1.1273e-06 prot_O94346 [cytoplasm] → N-acetyl-L-glutamate [mitochondrion] + ornithine [mitochondrion]
   Genes: ARGJ_SCHPO

40. N-acteylglutamate synthase (reversible) (arm) (arm_r_0761_REV)
   CoA + H+ + N-acetyl-L-glutamate → pmet_r_0761_REV  (mitochondrion)
   Genes: NAGS_SCHPO or ARGJ_SCHPO

41. N-acteylglutamate synthase (reversible) (No1) (r_0761_REVNo1)
   1.1273e-06 prot_O94330 [cytoplasm] + pmet_r_0761_REV [mitochondrion] → acetyl-CoA [mitochondrion] + L-glutamate [mitochondrion]
   Genes: NAGS_SCHPO

42. citrate synthase (No1) (r_0300No1)
   acetyl-CoA [mitochondrion] + H2O [mitochondrion] + oxaloacetate [mitochondrion] + 2.4802e-05 prot_Q10306 [cytoplasm] → citrate [mitochondrion] + CoA [mitochondrion] + H+ [mitochondrion]
   Genes: CISY_SCHPO

43. citrate to cis-aconitate(3-) (arm) (arm_r_0302)
   citrate → pmet_r_0302  (mitochondrion)
   Genes: ACON2_SCHPO or ACON_SCHPO

44. citrate to cis-aconitate(3-) (No1) (r_0302No1)
   0.00019425 prot_Q9P7D4 [cytoplasm] + pmet_r_0302 [mitochondrion] → cis-aconitate [mitochondrion] + H2O [mitochondrion]
   Genes: ACON2_SCHPO

45. cis-aconitate(3-) to isocitrate (arm) (arm_r_0280)
   cis-aconitate + H2O → pmet_r_0280  (mitochondrion)
   Genes: ACON2_SCHPO or ACON_SCHPO

46. cis-aconitate(3-) to isocitrate (No1) (r_0280No1)
   pmet_r_0280 [mitochondrion] + 0.00019425 prot_Q9P7D4 [cytoplasm] → isocitrate [mitochondrion]
   Genes: ACON2_SCHPO

47. isocitrate dehydrogenase (NAD+) (No1) (r_0658No1)
   isocitrate [mitochondrion] + NAD [mitochondrion] + 9.2593e-06 prot_O13696 [cytoplasm] + 9.2593e-06 prot_Q9USP8 [cytoplasm] → 2-oxoglutarate [mitochondrion] + CO2 [mitochondrion] + NADH [mitochondrion]
   Genes: IDH1_SCHPO and IDH2_SCHPO

48. cis-aconitate(3-) to isocitrate (reversible) (arm) (arm_r_0280_REV)
   isocitrate → pmet_r_0280_REV  (mitochondrion)
   Genes: ACON2_SCHPO or ACON_SCHPO

49. cis-aconitate(3-) to isocitrate (reversible) (No1) (r_0280_REVNo1)
   0.00019425 prot_Q9P7D4 [cytoplasm] + pmet_r_0280_REV [mitochondrion] → cis-aconitate [mitochondrion] + H2O [mitochondrion]
   Genes: ACON2_SCHPO

50. citrate to cis-aconitate(3-) (reversible) (arm) (arm_r_0302_REV)
   cis-aconitate + H2O → pmet_r_0302_REV  (mitochondrion)
   Genes: ACON2_SCHPO or ACON_SCHPO

51. citrate to cis-aconitate(3-) (reversible) (No1) (r_0302_REVNo1)
   0.00019425 prot_Q9P7D4 [cytoplasm] + pmet_r_0302_REV [mitochondrion] → citrate [mitochondrion]
   Genes: ACON2_SCHPO

52. citrate to cis-aconitate(3-) (reversible) (No2) (r_0302_REVNo2)
   2.4331e-06 prot_O13966 [cytoplasm] + pmet_r_0302_REV [mitochondrion] → citrate [mitochondrion]
   Genes: ACON_SCHPO

53. cis-aconitate(3-) to isocitrate (reversible) (No2) (r_0280_REVNo2)
   2.4331e-06 prot_O13966 [cytoplasm] + pmet_r_0280_REV [mitochondrion] → cis-aconitate [mitochondrion] + H2O [mitochondrion]
   Genes: ACON_SCHPO

54. cis-aconitate(3-) to isocitrate (No2) (r_0280No2)
   pmet_r_0280 [mitochondrion] + 2.4331e-06 prot_O13966 [cytoplasm] → isocitrate [mitochondrion]
   Genes: ACON_SCHPO

55. citrate to cis-aconitate(3-) (No2) (r_0302No2)
   2.4331e-06 prot_O13966 [cytoplasm] + pmet_r_0302 [mitochondrion] → cis-aconitate [mitochondrion] + H2O [mitochondrion]
   Genes: ACON_SCHPO

56. L-alanine transaminase (reversible) (No1) (r_0674_REVNo1)
   L-glutamate [mitochondrion] + pyruvate [mitochondrion] + 3.215e-05 prot_Q10334 [cytoplasm] → 2-oxoglutarate [mitochondrion] + L-alanine [mitochondrion]
   Genes: ALAT_SCHPO

57. N-acteylglutamate synthase (reversible) (No2) (r_0761_REVNo2)
   1.1273e-06 prot_O94346 [cytoplasm] + pmet_r_0761_REV [mitochondrion] → acetyl-CoA [mitochondrion] + L-glutamate [mitochondrion]
   Genes: ARGJ_SCHPO

58. N-acteylglutamate synthase (No2) (r_0761No2)
   pmet_r_0761 [mitochondrion] + 1.1273e-06 prot_O94346 [cytoplasm] → CoA [mitochondrion] + H+ [mitochondrion] + N-acetyl-L-glutamate [mitochondrion]
   Genes: ARGJ_SCHPO

59. 2-aceto-2-hydroxybutanoate synthase (arm) (arm_r_0016)
   2-oxobutanoate + H+ + pyruvate → pmet_r_0016  (mitochondrion)
   Genes: (ILV6_SCHPO and ILVB_SCHPO) or ILVB_SCHPO

60. 2-aceto-2-hydroxybutanoate synthase (No1) (r_0016No1)
   pmet_r_0016 [mitochondrion] + 1.7253e-05 prot_O60086 [cytoplasm] + 1.7253e-05 prot_P36620 [cytoplasm] → (S)-2-acetyl-2-hydroxybutanoate [mitochondrion] + CO2 [mitochondrion]
   Genes: ILV6_SCHPO and ILVB_SCHPO

61. ketol-acid reductoisomerase (2-aceto-2-hydroxybutanoate) (No1) (r_0669No1)
   (S)-2-acetyl-2-hydroxybutanoate [mitochondrion] + H+ [mitochondrion] + NADPH [mitochondrion] + 0.00039683 prot_P78827 [cytoplasm] → (2R,3R)-2,3-dihydroxy-3-methylpentanoate [mitochondrion] + NADP(+) [mitochondrion]
   Genes: ILV5_SCHPO

62. dihydroxy-acid dehydratase (2,3-dihydroxy-3-methylpentanoate) (No1) (r_0353No1)
   (2R,3R)-2,3-dihydroxy-3-methylpentanoate [mitochondrion] + 1.1111e-05 prot_Q10318 [cytoplasm] → (S)-3-methyl-2-oxopentanoate [mitochondrion] + H2O [mitochondrion]
   Genes: ILV3_SCHPO

63. 2-aceto-2-hydroxybutanoate synthase (No2) (r_0016No2)
   pmet_r_0016 [mitochondrion] + 1.7253e-05 prot_P36620 [cytoplasm] → (S)-2-acetyl-2-hydroxybutanoate [mitochondrion] + CO2 [mitochondrion]
   Genes: ILVB_SCHPO

64. acetolactate synthase (arm) (arm_r_0097)
   H+ + 2 pyruvate → pmet_r_0097  (mitochondrion)
   Genes: (ILV6_SCHPO and ILVB_SCHPO) or ILVB_SCHPO

65. acetolactate synthase (No1) (r_0097No1)
   3.4507e-05 prot_O60086 [cytoplasm] + 3.4507e-05 prot_P36620 [cytoplasm] + pmet_r_0097 [mitochondrion] → 2-acetyllactic acid [mitochondrion] + CO2 [mitochondrion]
   Genes: ILV6_SCHPO and ILVB_SCHPO

66. acetohydroxy acid isomeroreductase (No1) (r_0096No1)
   2-acetyllactic acid [mitochondrion] + H+ [mitochondrion] + NADPH [mitochondrion] + 0.00039683 prot_P78827 [cytoplasm] → (R)-2,3-dihydroxy-3-methylbutanoate [mitochondrion] + NADP(+) [mitochondrion]
   Genes: ILV5_SCHPO

67. dihydroxy-acid dehydratase (2,3-dihydroxy-3-methylbutanoate) (No1) (r_0352No1)
   (R)-2,3-dihydroxy-3-methylbutanoate [mitochondrion] + 1.1111e-05 prot_Q10318 [cytoplasm] → 3-methyl-2-oxobutanoate [mitochondrion] + H2O [mitochondrion]
   Genes: ILV3_SCHPO

68. acetolactate synthase (No2) (r_0097No2)
   3.4507e-05 prot_P36620 [cytoplasm] + pmet_r_0097 [mitochondrion] → 2-acetyllactic acid [mitochondrion] + CO2 [mitochondrion]
   Genes: ILVB_SCHPO

69. 4-hydroxy-L-threonine synthase (No1) (r_0069No1)
   4-(phosphonooxy)-L-threonine + H2O + 7.9365e-05 prot_Q42598 → 4-hydroxy-L-threonine + phosphate  (cytoplasm)
   Genes: THRC_SCHPO

70. cysteine synthase (No1) (r_0312No1)
   hydrogen sulfide + O-acetyl-L-serine + 1.1574e-06 prot_O13326 → acetate + H+ + L-cysteine  (cytoplasm)
   Genes: CYSD_SCHPO

71. cystathionine gamma-synthase (No1) (r_0311No1)
   L-cysteine + O-acetyl-L-homoserine + 5.913e-06 prot_O74314 → acetate + H+ + L-cystathionine  (cytoplasm)
   Genes: MET7_SCHPO

72. cystathionine b-lyase (No1) (r_0308No1)
   H2O + L-cystathionine + 2.0202e-06 prot_O94350 → ammonium + L-homocysteine + pyruvate  (cytoplasm)
   Genes: CBL_SCHPO

73. 5-methyltetrahydropteroyltriglutamate-homocysteine S-methyltransferase (No1) (r_0085No1)
   5-methyltetrahydropteroyltri-L-glutamic acid + L-homocysteine + 0.00061728 prot_Q9UT19 → L-methionine + tetrahydropteroyltri-L-glutamic acid  (cytoplasm)
   Genes: METE_SCHPO

74. methionine adenosyltransferase (No1) (r_0726No1)
   ATP + H2O + L-methionine + 7.21501e-10 prot_O60198 → diphosphate + phosphate + S-adenosyl-L-methionine  (cytoplasm)
   Genes: METK_SCHPO

75. methionine synthase (No1) (r_0727No1)
   5-methyltetrahydrofolate + L-homocysteine + 0.00061728 prot_Q9UT19 → H+ + L-methionine + THF  (cytoplasm)
   Genes: METE_SCHPO

76. glycine hydroxymethyltransferase (arm) (arm_r_0502)
   L-serine + THF → pmet_r_0502  (cytoplasm)
   Genes: GLYD_SCHPO or GLYM_SCHPO

77. glycine hydroxymethyltransferase (No1) (r_0502No1)
   pmet_r_0502 + 1.8519e-05 prot_O13972 → 5,10-methylenetetrahydrofolate + H2O + L-glycine  (cytoplasm)
   Genes: GLYD_SCHPO

78. glycine hydroxymethyltransferase (reversible) (arm) (arm_r_0502_REV)
   5,10-methylenetetrahydrofolate + H2O + L-glycine → pmet_r_0502_REV  (cytoplasm)
   Genes: GLYD_SCHPO or GLYM_SCHPO

79. glycine hydroxymethyltransferase (reversible) (No1) (r_0502_REVNo1)
   1.7581e-05 prot_O13972 + pmet_r_0502_REV → L-serine + THF  (cytoplasm)
   Genes: GLYD_SCHPO

80. tryptophan synthase (indoleglycerol phosphate) (No1) (r_1055No1)
   1-C-(indol-3-yl)glycerol 3-phosphate + L-serine + 0.012456 prot_O13831 → glyceraldehyde 3-phosphate + H2O + L-tryptophan  (cytoplasm)
   Genes: TRP_SCHPO

81. glyceraldehyde-3-phosphate dehydrogenase (No1) (r_0486No1)
   glyceraldehyde 3-phosphate + NAD + phosphate + 2.2731e-06 prot_P78958 → 1,3-bisphospho-D-glycerate + H+ + NADH  (cytoplasm)
   Genes: G3P1_SCHPO

82. diphosphoglyceromutase (No1) (r_0356No1)
   1,3-bisphospho-D-glycerate + 3.3875e-06 prot_P36623 → 2,3-bisphospho-D-glyceric acid + H+  (cytoplasm)
   Genes: PMGY_SCHPO

83. diphosphoglyceromutase (reversible) (No1) (r_0356_REVNo1)
   2,3-bisphospho-D-glyceric acid + H+ + 3.3875e-06 prot_P36623 → 1,3-bisphospho-D-glycerate  (cytoplasm)
   Genes: PMGY_SCHPO

84. phosphoglycerate kinase (No1) (r_0892No1)
   1,3-bisphospho-D-glycerate + ADP + 2.8842e-07 prot_O60101 → 3-phosphonato-D-glycerate(3-) + ATP  (cytoplasm)
   Genes: PGK_SCHPO

85. phosphoglycerate dehydrogenase (No1) (r_0891No1)
   3-phosphonato-D-glycerate(3-) + NAD + 8.9318e-07 prot_P87228 → 3-phospho-hydroxypyruvate + H+ + NADH  (cytoplasm)
   Genes: SERA_SCHPO

86. phosphoserine transaminase (No1) (r_0918No1)
   3-phospho-hydroxypyruvate + L-glutamate + 1.225e-05 prot_Q10349 → 2-oxoglutarate + 3-phospho-serine  (cytoplasm)
   Genes: SERC_SCHPO

87. aspartate transaminase (arm) (arm_r_0216)
   2-oxoglutarate + L-aspartate → pmet_r_0216  (cytoplasm)
   Genes: AATC_SCHPO or AATM_SCHPO

88. aspartate transaminase (No1) (r_0216No1)
   pmet_r_0216 + 8.6266e-07 prot_O42652 → L-glutamate + oxaloacetate  (cytoplasm)
   Genes: AATC_SCHPO

89. 2-aminoadipate transaminase (arm) (arm_r_0018)
   2-oxoadipic acid + L-glutamate → pmet_r_0018  (cytoplasm)
   Genes: YDT4_SCHPO or AATR2_SCHPO or AATR3_SCHPO or AATR1_SCHPO

90. 2-aminoadipate transaminase (No1) (r_0018No1)
   pmet_r_0018 + 1.917e-06 prot_O14209 → 2-oxoglutarate + L-2-aminoadipate  (cytoplasm)
   Genes: YDT4_SCHPO

91. glutamate synthase (NADH2) (No1) (r_0472No1)
   2-oxoglutarate + H+ + L-glutamine + NADH + 1.0365e-05 prot_Q9C102 → 2 L-glutamate + NAD  (cytoplasm)
   Genes: GLT1_SCHPO

92. glutamate 5-kinase (No1) (r_0468No1)
   ATP + L-glutamate + 2.4123e-05 prot_O13810 → ADP + L-gamma-glutamyl phosphate  (cytoplasm)
   Genes: PROB_SCHPO

93. glutamate-5-semialdehyde dehydrogenase (No1) (r_0473No1)
   H+ + L-gamma-glutamyl phosphate + NADPH + 6.4599e-07 prot_Q9UT44 → L-glutamic 5-semialdehyde + NADP(+) + phosphate  (cytoplasm)
   Genes: PROA_SCHPO

94. isocitrate dehydrogenase (NADP) (No1) (r_0659No1)
   isocitrate + NADP(+) + 4.7646e-06 prot_O14254 → 2-oxoglutarate + CO2 + NADPH  (cytoplasm)
   Genes: IDHP_SCHPO

95. isoleucine transaminase (No1) (r_0663No1)
   2-oxoglutarate + L-isoleucine + 2.584e-07 prot_O14370 → (S)-3-methyl-2-oxopentanoate + L-glutamate  (cytoplasm)
   Genes: BCA1_SCHPO

96. isoleucine transaminase (reversible) (No1) (r_0663_REVNo1)
   (S)-3-methyl-2-oxopentanoate + L-glutamate + 2.584e-07 prot_O14370 → 2-oxoglutarate + L-isoleucine  (cytoplasm)
   Genes: BCA1_SCHPO

97. L-erythro-4-hydroxyglutamate:2-oxoglutarate aminotransferase (No1) (r_0681No1)
   2-oxoglutarate + erythro-4-hydroxy-L-glutamic acid + 8.6266e-07 prot_O42652 → 4-hydroxy-2-oxoglutarate + L-glutamate  (cytoplasm)
   Genes: AATC_SCHPO

98. glutamine synthetase (No1) (r_0476No1)
   ammonium + ATP + L-glutamate + 3.9124e-05 prot_Q09179 → ADP + H+ + L-glutamine + phosphate  (cytoplasm)
   Genes: GLNA_SCHPO

99. anthranilate synthase (No1) (r_0203No1)
   chorismate + L-glutamine + 0.00047893 prot_O94582 + 0.00047893 prot_Q92370 → anthranilate + H+ + L-glutamate + pyruvate  (cytoplasm)
   Genes: TRPE_SCHPO and TRPG_SCHPO

100. anthranilate phosphoribosyltransferase (No1) (r_0202No1)
   anthranilate + PRPP + 9.5785e-05 prot_O60122 → diphosphate + N-(5-phospho-beta-D-ribosyl)anthranilate  (cytoplasm)
   Genes: TRPD_SCHPO

101. histidinol-phosphate transaminase (No1) (r_0538No1)
   3-(imidazol-4-yl)-2-oxopropyl dihydrogen phosphate + L-glutamate + 0.0060386 prot_P36605 → 2-oxoglutarate + L-histidinol phosphate  (cytoplasm)
   Genes: HIS8_SCHPO

102. leucine transaminase (No1) (r_0699No1)
   2-oxoglutarate + L-leucine + 3.0933e-07 prot_O14370 → 4-methyl-2-oxopentanoate + L-glutamate  (cytoplasm)
   Genes: BCA1_SCHPO

103. leucine transaminase (reversible) (No1) (r_0699_REVNo1)
   4-methyl-2-oxopentanoate + L-glutamate + 2.584e-07 prot_O14370 → 2-oxoglutarate + L-leucine  (cytoplasm)
   Genes: BCA1_SCHPO

104. phenylalanine transaminase (arm) (arm_r_0851)
   2-oxoglutarate + L-phenylalanine → pmet_r_0851  (cytoplasm)
   Genes: AATR2_SCHPO or AATR3_SCHPO or AATR1_SCHPO

105. phenylalanine transaminase (No1) (r_0851No1)
   1.0823e-05 prot_O94570 + pmet_r_0851 → keto-phenylpyruvate + L-glutamate  (cytoplasm)
   Genes: AATR2_SCHPO

106. phenylalanine transaminase (reversible) (arm) (arm_r_0851_REV)
   keto-phenylpyruvate + L-glutamate → pmet_r_0851_REV  (cytoplasm)
   Genes: AATR2_SCHPO or AATR3_SCHPO or AATR1_SCHPO

107. phenylalanine transaminase (reversible) (No1) (r_0851_REVNo1)
   1.0823e-05 prot_O94570 + pmet_r_0851_REV → 2-oxoglutarate + L-phenylalanine  (cytoplasm)
   Genes: AATR2_SCHPO

108. tryptophan transaminase (arm) (arm_r_1056)
   2-oxoglutarate + L-tryptophan → pmet_r_1056  (cytoplasm)
   Genes: AATR2_SCHPO or AATR3_SCHPO or AATR1_SCHPO

109. tryptophan transaminase (No1) (r_1056No1)
   1.0823e-05 prot_O94570 + pmet_r_1056 → indole-3-pyruvate + L-glutamate  (cytoplasm)
   Genes: AATR2_SCHPO

110. saccharopine dehydrogenase (NADP, L-glutamate forming) (No1) (r_0989No1)
   H+ + L-allysine + L-glutamate + NADPH + 8.4748e-07 prot_O59711 → H2O + L-saccharopine + NADP(+)  (cytoplasm)
   Genes: LYS9_SCHPO

111. saccharopine dehydrogenase (NAD, L-lysine forming) (No1) (r_0988No1)
   H2O + L-saccharopine + NAD + 1.4775e-05 prot_Q09694 → 2-oxoglutarate + H+ + L-lysine + NADH  (cytoplasm)
   Genes: LYS1_SCHPO

112. valine transaminase (No1) (r_1087No1)
   2-oxoglutarate + L-valine + 2.2474e-07 prot_O14370 → 3-methyl-2-oxobutanoate + L-glutamate  (cytoplasm)
   Genes: BCA1_SCHPO

113. 2-isopropylmalate synthase (No1) (r_0024No1)
   3-methyl-2-oxobutanoate + acetyl-CoA + H2O + 2.0143e-05 prot_O59736 → 2-isopropylmalate + CoA + H+  (cytoplasm)
   Genes: LEU1_SCHPO

114. 2-isopropylmalate hydratase (reversible) (No1) (r_0023_REVNo1)
   2-isopropylmalate + 3.4875e-09 prot_O14289 → 2-isopropylmaleic acid + H2O  (cytoplasm)
   Genes: LEUC_SCHPO

115. 2-isopropylmalate hydratase (No1) (r_0023No1)
   2-isopropylmaleic acid + H2O + 3.4875e-09 prot_O14289 → 2-isopropylmalate  (cytoplasm)
   Genes: LEUC_SCHPO

116. 3-isopropylmalate dehydratase (reversible) (No1) (r_0060_REVNo1)
   2-isopropylmaleic acid + H2O + 3.4875e-09 prot_O14289 → (2R,3S)-3-isopropylmalate  (cytoplasm)
   Genes: LEUC_SCHPO

117. 3-isopropylmalate dehydratase (No1) (r_0060No1)
   (2R,3S)-3-isopropylmalate + 3.4875e-09 prot_O14289 → 2-isopropylmaleic acid + H2O  (cytoplasm)
   Genes: LEUC_SCHPO

118. 3-isopropylmalate dehydrogenase (No1) (r_0061No1)
   (2R,3S)-3-isopropylmalate + NAD + 3.0694e-05 prot_P18869 → (2S)-2-isopropyl-3-oxosuccinate + H+ + NADH  (cytoplasm)
   Genes: LEU3_SCHPO

119. 2-oxo-4-methyl-3-carboxypentanoate decarboxylation (No1) (r_0029No1)
   (2S)-2-isopropyl-3-oxosuccinate + H+ + 2.2474e-07 prot_O14370 → 4-methyl-2-oxopentanoate + CO2  (cytoplasm)
   Genes: BCA1_SCHPO

120. valine transaminase (reversible) (No1) (r_1087_REVNo1)
   3-methyl-2-oxobutanoate + L-glutamate + 2.584e-07 prot_O14370 → 2-oxoglutarate + L-valine  (cytoplasm)
   Genes: BCA1_SCHPO

121. 2-aminoadipate transaminase (reversible) (arm) (arm_r_0018_REV)
   2-oxoglutarate + L-2-aminoadipate → pmet_r_0018_REV  (cytoplasm)
   Genes: YDT4_SCHPO or AATR2_SCHPO or AATR3_SCHPO or AATR1_SCHPO

122. 2-aminoadipate transaminase (reversible) (No1) (r_0018_REVNo1)
   4.5612e-05 prot_O14209 + pmet_r_0018_REV → 2-oxoadipic acid + L-glutamate  (cytoplasm)
   Genes: YDT4_SCHPO

123. tyrosine transaminase (arm) (arm_r_1063)
   3-(4-hydroxyphenyl)pyruvate + L-glutamate → pmet_r_1063  (cytoplasm)
   Genes: AATR2_SCHPO or AATR3_SCHPO or AATR1_SCHPO

124. tyrosine transaminase (No1) (r_1063No1)
   1.0823e-05 prot_O94570 + pmet_r_1063 → 2-oxoglutarate + L-tyrosine  (cytoplasm)
   Genes: AATR2_SCHPO

125. tyrosine transaminase (reversible) (arm) (arm_r_1063_REV)
   2-oxoglutarate + L-tyrosine → pmet_r_1063_REV  (cytoplasm)
   Genes: AATR2_SCHPO or AATR3_SCHPO or AATR1_SCHPO

126. tyrosine transaminase (reversible) (No1) (r_1063_REVNo1)
   1.0823e-05 prot_O94570 + pmet_r_1063_REV → 3-(4-hydroxyphenyl)pyruvate + L-glutamate  (cytoplasm)
   Genes: AATR2_SCHPO

127. aspartate transaminase (reversible) (arm) (arm_r_0216_REV)
   L-glutamate + oxaloacetate → pmet_r_0216_REV  (cytoplasm)
   Genes: AATC_SCHPO or AATM_SCHPO